# Proteasome - Methanococcoides orientis
KEGG pathway melo03050
Organism: Methanococcoides orientis (Prokaryotes > Archaea > Methanobacteriota > Methanococcoides)
The steps and any description are KEGG's general ones. This genome's genes are matched to them by orthology.
Class: Genetic Information Processing > Folding, sorting and degradation

[Genes]
* J7W08_00270: proteasome-activating nucleotidase [K03420]
* J7W08_11650: proteasome-activating nucleotidase [K03420]
* psmA (J7W08_01990): archaeal proteasome endopeptidase complex subunit alpha [K03432; EC 3.4.25.1]
* psmB (J7W08_03380): archaeal proteasome endopeptidase complex subunit beta [K03433; EC 3.4.25.1]
